D-Amino acid metabolism - Rhodococcoides fascians D188
KEGG pathway rfa00470
Organism: Rhodococcoides fascians D188 (Prokaryotes > Bacteria > Actinomycetota > Rhodococcoides)
Projected from a reference pathway through KEGG orthologs, so not all of it need apply to this organism.
Class: Metabolism > Metabolism of other amino acids

Hydroxyproline degradation, trans-4-hydroxy-L-proline => 2-oxoglutarate (module M00948, partly present):
Step 1: Hydroxyproline <=> cis-4-Hydroxy-D-proline. Reaction R03296. No gene is listed for this step.
Step 2: cis-4-Hydroxy-D-proline => 1-Pyrroline-4-hydroxy-2-carboxylate. Reaction R11428. No gene is listed for this step.
Step 3: 1-Pyrroline-4-hydroxy-2-carboxylate => 2,5-Dioxopentanoate. 1-Pyrroline-4-hydroxy-2-carboxylate + H2O <=> 2,5-Dioxopentanoate + Ammonia (R02280, EC 3.5.4.22). Catalysed by 1-pyrroline-4-hydroxy-2-carboxylate deaminase: dapAL (A3L23_04128).
Step 4: 2,5-Dioxopentanoate => 2-Oxoglutarate. 2,5-Dioxopentanoate + NADP+ + H2O <=> 2-Oxoglutarate + NADPH + H+ (R00264, EC 1.2.1.26). Catalysed by 2,5-dioxopentanoate dehydrogenase: A3L23_01460.

Further reactions:
D-Arginine => 5-Guanidino-2-oxopentanoate. D-Arginine + Acceptor + H2O <=> 5-Guanidino-2-oxopentanoate + Ammonia + Reduced acceptor (R11018, EC 1.4.99.6). Catalysed by D-arginine dehydrogenase: hcnC_1 (A3L23_00322).
D-Arginine => D-Ornithine. D-Arginine + H2O <=> D-Ornithine + Urea (R02458, EC 3.5.3.10). Catalysed by guanidinobutyrase / D-arginase: gbh (A3L23_00337).
L-Alanine <=> D-Alanine (R00401, EC 5.1.1.1). Catalysed by alanine racemase: alr (A3L23_00200).
D-Alanine => D-Alanyl-D-alanine. ATP + 2 D-Alanine <=> ADP + Orthophosphate + D-Alanyl-D-alanine (R01150, EC 6.3.2.4). Catalysed by D-alanine-D-alanine ligase: ddl_1 (A3L23_00898), ddl_2 (A3L23_04714).
D-Glutamine => D-Glutamate. D-Glutamine + H2O <=> D-Glutamate + Ammonia (R01579, EC 3.5.1.2). Catalysed by glutaminase: glsA1_1 (A3L23_00369), glsA1_2 (A3L23_04457); phosphoribosylformylglycinamidine synthase subunit PurQ / glutaminase: purQ (A3L23_00799).
D-Glutamate => UDP-N-acetylmuramoyl-L-alanyl-D-glutamate. ATP + UDP-N-acetylmuramoyl-L-alanine + D-Glutamate <=> ADP + Orthophosphate + UDP-N-acetylmuramoyl-L-alanyl-D-glutamate (R02783, EC 6.3.2.9). Catalysed by UDP-N-acetylmuramoylalanine--D-glutamate ligase: murD_2 (A3L23_03949).
N-Acetyl-D-glutamate <=> N-Acetyl-L-glutamate (R13097, EC 5.1.1.25). Catalysed by L-Ala-D/L-Glu epimerase / N-acetyl-D-glutamate racemase: ykfB (A3L23_02194).
L-Glutamate <=> D-Glutamate (R00260, EC 5.1.1.3). Catalysed by glutamate racemase: murI (A3L23_00309).
LL-2,6-Diaminoheptanedioate <=> meso-2,6-Diaminoheptanedioate (R02735, EC 5.1.1.7). Catalysed by diaminopimelate epimerase: dapF (A3L23_04520).
meso-2,6-Diaminoheptanedioate => L-Lysine. meso-2,6-Diaminoheptanedioate <=> L-Lysine + CO2 (R00451, EC 4.1.1.20). Catalysed by diaminopimelate decarboxylase: lysA (A3L23_03267).
